# Riboflavin metabolism - Macrobrachium rosenbergii (giant freshwater prawn)
KEGG pathway mrj00740
Organism: Macrobrachium rosenbergii (giant freshwater prawn) (Eukaryotes > Animals > other Arthropods > Crustaceans)
The steps and any description are KEGG's general ones. This genome's genes are matched to them by orthology.
Only part of this genome's gene assignments is listed here.
Class: Metabolism > Metabolism of cofactors and vitamins

Reactions
Riboflavin => FMN. ATP + Riboflavin <=> ADP + FMN (R00549, EC 2.7.1.26). Catalysed by riboflavin kinase: Rfk (136851644).
FMN => FAD. ATP + FMN <=> Diphosphate + FAD (R00161, EC 2.7.7.2). Catalysed by FAD synthetase: 136840666.
FMN => Riboflavin. FMN + H2O <=> Riboflavin + Orthophosphate (R00548, EC 3.1.3.2). Catalysed by low molecular weight phosphotyrosine protein phosphatase: 136849026; lysosomal acid phosphatase: 136831254.
FAD => FMN. FAD + H2O <=> AMP + FMN (R00160, EC 3.6.1.9). Catalysed by ectonucleotide pyrophosphatase/phosphodiesterase family member 1/3: 136837692, 136839103, 136843666, 136843667, 136847410.
